Nitrate reduction (assimilation) in Colwellia psychrerythraea 34H

Class: Nitrogen metabolism. Proteins placed by automatic annotation (unreviewed entries).

Other members. Genes: nirB (CPS_4947, Q47UD7)
